CTP biosynthesis via salvage pathway in Chauna torquata

Class: Pyrimidine metabolism. Proteins placed by automatic annotation (unreviewed entries).

Sub-pathway: CTP from cytidine
Step 1 of 3: uridine/cytidine kinase (EC 2.7.1.48). Genes: Uckl1_0 (CHATOR_R03815, A0A7L0JJ45)
  uridine + ATP = UMP + ADP + H(+) [RHEA:16825]
  cytidine + ATP = CMP + ADP + H(+) [RHEA:24674]
Step 1 of 3: uridine/cytidine kinase (EC 2.7.1.48). Genes: Uck1 (CHATOR_R12344, A0A7L0JL39), Uck2 (CHATOR_R09223, A0A7L0JPS7)
  cytidine + ATP = CMP + ADP + H(+) [RHEA:24674]
  uridine + ATP = UMP + ADP + H(+) [RHEA:16825]
